EMBL GEMs Paraglaciecola psychrophila 170: Lipids
Organism: Paraglaciecola psychrophila 170
4 reactions and 2 genes.
The model file names no subsystems; reactions are grouped by the subsystem or pathway that their identifiers have in BiGG, VMH, KEGG or MetaCyc, so a group may be only a fragment of its pathway.

- Acetyl-CoA + Decanoyl CoA ⇌ 3-Oxododecanoyl-CoA + CoA in the cytosol. Acetyl CoA C acyltransferase  decanoyl CoA (EC 2.3.1.16), no gene assigned.
- Acetyl-CoA + Dodecanoyl CoA n C120CoA ⇌ 3-Oxotetradecanoyl-CoA + CoA in the cytosol. Acetyl CoA C acyltransferase  dodecanoyl CoA, no gene assigned.
- NAD+ + Decanoyl CoA ⇌ Trans-Dec-2-enoyl-CoA + H+ + NADH in the cytosol. Acyl CoA dehydrogenase  decanoyl CoA (EC 1.1.1, 1.3.99.3), encoded by WP_007638275.1 or WP_007639774.1.
- NAD+ + Dodecanoyl CoA n C120CoA ⇌ H+ + NADH + Trans Dodec 2 enoyl CoA in the cytosol. Acyl CoA dehydrogenase  dodecanoyl CoA, encoded by WP_007638275.1 or WP_007639774.1.